Molybdopterin biosynthesis in Coffea arabica

Class: Cofactor biosynthesis. Proteins placed by automatic annotation (unreviewed entries).

Member: molybdopterin synthase (EC 2.8.1.12). Genes: LOC113703842 (A0A6P6TTZ5)
  2 [molybdopterin-synthase sulfur-carrier protein]-C-terminal-Gly-aminoethanethioate + cyclic pyranopterin phosphate + H2O = molybdopterin + 2 [molybdopterin-synthase sulfur-carrier protein]-C-terminal Gly-Gly + 2 H(+) [RHEA:26333]
Member: molybdopterin molybdotransferase (EC 2.10.1.1); molybdopterin adenylyltransferase (EC 2.7.7.75). Genes: LOC113704819 (A0A6P6TXM1), LOC113725846 (A0A6P6VQX1)
  adenylyl-molybdopterin + molybdate = Mo-molybdopterin + AMP + H(+) [RHEA:35047]
  molybdopterin + ATP + H(+) = adenylyl-molybdopterin + diphosphate [RHEA:31331]
Member: molybdopterin-synthase adenylyltransferase (EC 2.7.7.80); molybdopterin synthase sulfurtransferase (EC 2.8.1.11). Genes: LOC113703591 (A0A6P6TQQ4), LOC113706857 (A0A6P6U3P4)
  [molybdopterin-synthase sulfur-carrier protein]-C-terminal Gly-Gly + ATP + H(+) = [molybdopterin-synthase sulfur-carrier protein]-C-terminal Gly-Gly-AMP + diphosphate [RHEA:43616]
  [molybdopterin-synthase sulfur-carrier protein]-C-terminal Gly-Gly-AMP + S-sulfanyl-L-cysteinyl-[cysteine desulfurase] + AH2 = [molybdopterin-synthase sulfur-carrier protein]-C-terminal-Gly-aminoethanethioate + L-cysteinyl-[cysteine desulfurase] + A + AMP + 2 H(+) [RHEA:48612]
Member: cyclic pyranopterin monophosphate synthase (EC 4.6.1.17). Genes: LOC113708962 (A0A6P6UAJ6)
  (8S)-3',8-cyclo-7,8-dihydroguanosine 5'-triphosphate = cyclic pyranopterin phosphate + diphosphate [RHEA:49580]
Member: cyclic pyranopterin monophosphate synthase (EC 4.6.1.17); GTP 3',8-cyclase (EC 4.1.99.22). Genes: LOC113726954 (A0A6P6VUA8), LOC113732172 (A0A6P6WDX3)
  (8S)-3',8-cyclo-7,8-dihydroguanosine 5'-triphosphate = cyclic pyranopterin phosphate + diphosphate [RHEA:49580]
  GTP + AH2 + S-adenosyl-L-methionine = (8S)-3',8-cyclo-7,8-dihydroguanosine 5'-triphosphate + 5'-deoxyadenosine + L-methionine + A + H(+) [RHEA:49576]
Other members. Genes: LOC113702877 (A0A6P6TNE4)
